D-alanine biosynthesis in Megasphaera geminata F0357

Class: Amino-acid biosynthesis. Proteins placed by automatic annotation (unreviewed entries).

Sub-pathway: D-alanine from L-alanine
Step 1 of 1: alanine racemase (EC 5.1.1.1). Genes: HMPREF0080_01184 (G9YHQ0)
  L-alanine = D-alanine [RHEA:20249]
